EMBL GEMs Roseovarius indicus B108: Glycine, serine and threonine metabolism
Organism: Roseovarius indicus B108
3 reactions and 4 genes.
The model file names no subsystems; reactions are grouped by the subsystem or pathway that their identifiers have in BiGG, VMH, KEGG or MetaCyc, so a group may be only a fragment of its pathway.

reaction | equation | compartment | EC | gene rule | PMID
BETALDHx: Betaine-aldehyde dehydrogenase | Betaine aldehyde + H2O + NAD+ => Glycine betaine + 2 H+ + NADH | cytosol | 1.2.1.8 | betB or RIdsm_RS04280 or RIdsm_RS03190 | -
CYS: L-cysteine | Hydrogen sulfide + L-Serine => L-Cysteine + H2O | cytosol | 4.2.1.22 | WP_057813252.1 | -
GCCa: Glycine-cleavage complex | Glycine + H+ + Lipoylprotein => CO2 + S Aminomethyldihydrolipoylprotein | cytosol | 1.4.4.2 | - | -

Genes: betB, RIdsm_RS04280, RIdsm_RS03190, WP_057813252.1